Proline degradation in Rothia dentocariosa ATCC 17931

Genome GCF_000164695.2 (Actinomycetota); 2 of 2 orthologous groups present.

- AdhE, Succinate-semialdehyde dehydrogenase (COG1012; EC 1.2.1.16): HMPREF0733_RS06840 (WP_013398638.1, 491 aa), HMPREF0733_RS07840 (WP_013398822.1, 1163 aa), HMPREF0733_RS09270 (WP_013399069.1, 475 aa), HMPREF0733_RS09275 (WP_013399070.1, 490 aa)
- PutA, Proline dehydrogenase (COG0506; EC 1.5.5.2): HMPREF0733_RS07840 (WP_013398822.1, 1163 aa)
